Pathway: Teichoic acid biosynthesis - Vulgatibacter incomptus
KEGG pathway vin00552
Organism: Vulgatibacter incomptus (Prokaryotes > Bacteria > Myxococcota > Vulgatibacter)
The steps and any description are KEGG's general ones. This genome's genes are matched to them by orthology.
Class: Metabolism > Glycan biosynthesis and metabolism

Reactions:
* di-trans,poly-cis-Undecaprenyl diphosphate => di-trans,poly-cis-Undecaprenyl phosphate. di-trans,poly-cis-Undecaprenyl diphosphate + H2O <=> di-trans,poly-cis-Undecaprenyl phosphate + Orthophosphate (R05627, EC 3.6.1.27). Catalysed by undecaprenyl-diphosphatase: AKJ08_2746.
* UDP-N-acetyl-D-glucosamine + di-trans,poly-cis-Undecaprenyl phosphate => N-Acetyl-alpha-D-glucosaminyl-diphospho-ditrans,octacis-undecaprenol. UDP-N-acetyl-D-glucosamine + di-trans,poly-cis-Undecaprenyl phosphate <=> N-Acetyl-alpha-D-glucosaminyl-diphospho-ditrans,octacis-undecaprenol + UMP (R12859, EC 2.7.8.33). Catalysed by UDP-GlcNAc:undecaprenyl-phosphate/decaprenyl-phosphate GlcNAc-1-phosphate transferase: AKJ08_3484.
* Phosphatidylglycerol + Glc2-DAG => GroP-Glc2DAG. Phosphatidylglycerol + Glc2-DAG <=> 1,2-Diacyl-sn-glycerol + GroP-Glc2DAG (R12900, EC 2.7.8.20). Catalysed by lipoteichoic acid synthase: AKJ08_0104.
* Phosphatidylglycerol + GroP-Glc2DAG => Polyglycerolphosphate lipoteichoic acid. n Phosphatidylglycerol + GroP-Glc2DAG <=> n 1,2-Diacyl-sn-glycerol + Polyglycerolphosphate lipoteichoic acid (R12901). Catalysed by lipoteichoic acid synthase: AKJ08_0104.
* Phosphatidylglycerol + GroP-Gal-Glc-DAG => Polyglycerolphosphate lipoteichoic acid. n Phosphatidylglycerol + GroP-Gal-Glc-DAG <=> n 1,2-Diacyl-sn-glycerol + Polyglycerolphosphate lipoteichoic acid (R12813). Catalysed by lipoteichoic acid synthase: AKJ08_0104.
